A KEGG organism pathway
Organism: Microbacterium protaetiae (Prokaryotes > Bacteria > Actinomycetota > Microbacterium)
Projected from a reference pathway through KEGG orthologs, so not all of it need apply to this organism.

Reactions:
* 3-Hydroxy-3-(4-methylpent-3-en-1-yl)glutaryl-CoA => 7-Methyl-3-oxo-6-octenoyl-CoA. 3-Hydroxy-3-(4-methylpent-3-en-1-yl)glutaryl-CoA <=> 7-Methyl-3-oxo-6-octenoyl-CoA + Acetate (R08090, EC 4.1.3.4). Catalysed by hydroxymethylglutaryl-CoA lyase: ET475_14545.
* 7-Methyl-3-oxo-6-octenoyl-CoA => 5-Methylhex-4-enoyl-CoA. 7-Methyl-3-oxo-6-octenoyl-CoA + CoA <=> 5-Methylhex-4-enoyl-CoA + Acetyl-CoA (R08091, EC 2.3.1.16). Catalysed by acetyl-CoA acyltransferase: ET475_03625, ET475_15815.
* (2E)-5-Methylhexa-2,4-dienoyl-CoA => 3-Hydroxy-5-methylhex-4-enoyl-CoA. (2E)-5-Methylhexa-2,4-dienoyl-CoA + H2O <=> 3-Hydroxy-5-methylhex-4-enoyl-CoA (R08093, EC 4.2.1.17). Catalysed by enoyl-CoA hydratase: ET475_03550.
* 5-Methyl-3-oxo-4-hexenoyl-CoA => 3-Methylcrotonyl-CoA. 5-Methyl-3-oxo-4-hexenoyl-CoA + CoA <=> 3-Methylcrotonyl-CoA + Acetyl-CoA (R08095, EC 2.3.1.16). Catalysed by acetyl-CoA acyltransferase: ET475_03625, ET475_15815.
* cis-2-Methyl-5-isopropylhexa-2,5-dienoyl-CoA => 3-Hydroxy-2,6-dimethyl-5-methylene-heptanoyl-CoA. cis-2-Methyl-5-isopropylhexa-2,5-dienoyl-CoA + H2O <=> 3-Hydroxy-2,6-dimethyl-5-methylene-heptanoyl-CoA (R06411, EC 4.2.1.17). Catalysed by enoyl-CoA hydratase: ET475_03550.
* trans-2-Methyl-5-isopropylhexa-2,5-dienoyl-CoA => 3-Hydroxy-2,6-dimethyl-5-methylene-heptanoyl-CoA. trans-2-Methyl-5-isopropylhexa-2,5-dienoyl-CoA + H2O <=> 3-Hydroxy-2,6-dimethyl-5-methylene-heptanoyl-CoA (R06412, EC 4.2.1.17). Catalysed by enoyl-CoA hydratase: ET475_03550.
* Links (R)-(+)-Citronellal and Citronellate. (R)-(+)-Citronellal + NAD+ + H2O <=> Citronellate + NADH + H+ (R08087, EC 1.2.1.-). Catalysed by citronellol/citronellal dehydrogenase: ET475_03815.
* Links (S)-(-)-Citronellal and Citronellate. (S)-(-)-Citronellal + NAD+ + H2O <=> Citronellate + NADH + H+ (R08096, EC 1.2.1.-). Catalysed by citronellol/citronellal dehydrogenase: ET475_03815.
* Links beta-Citronellol and (R)-(+)-Citronellal. beta-Citronellol + NAD+ <=> (R)-(+)-Citronellal + NADH + H+ (R10125, EC 1.1.1.-). Catalysed by citronellol/citronellal dehydrogenase: ET475_03815.
* Links (-)-Citronellol and (S)-(-)-Citronellal. (-)-Citronellol + NAD+ <=> (S)-(-)-Citronellal + NADH + H+ (R10126, EC 1.1.1.-). Catalysed by citronellol/citronellal dehydrogenase: ET475_03815.

Compounds on the reference map, across all species:
Acetyl-CoA; 2-Methylpropanoyl-CoA; (+)-Camphor; (-)-Camphor; 3-(4-Methylpent-3-en-1-yl)pent-2-enedioyl-CoA; Geranial; Geraniol; Geranoyl-CoA; alpha-Pinene-oxide; 5-Oxo-1,2-campholide; (+)-Bornane-2,5-dione; 3-Methylcrotonyl-CoA; (+)-exo-5-Hydroxycamphor; (Z)-2-Methyl-5-isopropylhexa-2,5-dienal; 3-Hydroxy-3-(4-methylpent-3-en-1-yl)glutaryl-CoA; [(1R)-2,2,3-Trimethyl-5-oxocyclopent-3-enyl]acetyl-CoA; cis-Citral; (R)-(+)-Citronellal; beta-Citronellol; Nerol; alpha-Pinene; Pinocarvone; (S)-(-)-Citronellal; (-)-Citronellol; Myrtenol; Myrtenal; Myrtenic acid; Pinocarveol; trans-2-Methyl-5-isopropylhexa-2,5-dienal; trans-2-Methyl-5-isopropylhexa-2,5-dienoic acid; cis-2-Methyl-5-isopropylhexa-2,5-dienoic acid; trans-2-Methyl-5-isopropylhexa-2,5-dienoyl-CoA; cis-2-Methyl-5-isopropylhexa-2,5-dienoyl-CoA; 3-Hydroxy-2,6-dimethyl-5-methylene-heptanoyl-CoA; 2,6-Dimethyl-5-methylene-3-oxo-heptanoyl-CoA; 3-Isopropylbut-3-enoyl-CoA; 3-Isopropyl-3-butenoic acid; Geranic acid; Citronellate; Citronellyl-CoA; trans-Geranyl-CoA; 7-Methyl-3-oxo-6-octenoyl-CoA; (2E)-5-Methylhexa-2,4-dienoyl-CoA; 3-Hydroxy-5-methylhex-4-enoyl-CoA; 5-Methylhex-4-enoyl-CoA; 5-Methyl-3-oxo-4-hexenoyl-CoA; [(1R)-2,2,3-Trimethyl-5-oxocyclopent-3-enyl]acetate; Bornane-2,6-dione; [(2R)-3,3,4-Trimethyl-6-oxo-3,6-dihydro-1H-pyran-2-yl]acetyl-CoA; (+)-6-exo-Hydroxycamphor; (+)-6-endo-Hydroxycamphor; [(1S)-4-Hydroxy-2,2,3-trimethylcyclopent-3-enyl]acetate; (-)-Bornane-2,5-dione; (-)-5-Oxo-1,2-campholide; (-)-3-exo-Hydroxycamphor

This pathway is Pinene, camphor and geraniol degradation - Microbacterium protaetiae.
KEGG pathway mprt00907
Class: Metabolism > Metabolism of terpenoids and polyketides

Related pathways:
* Valine, leucine and isoleucine degradation
